A KEGG organism pathway
Organism: Plesiomonas shigelloides (Prokaryotes > Bacteria > Enterobacteria > Plesiomonas)
The steps and any description are KEGG's general ones. This genome's genes are matched to them by orthology.
Only part of this genome's gene assignments is listed here.

[Reactions]
- sn-Glycerol 3-phosphate => 1-Acyl-sn-glycerol 3-phosphate. sn-Glycerol 3-phosphate + Acyl-CoA <=> 1-Acyl-sn-glycerol 3-phosphate + CoA (R00851, EC 2.3.1.15). Catalysed by glycerol-3-phosphate O-acyltransferase: plsB (SAMEA2665130_0184).
- 1-Acyl-sn-glycerol 3-phosphate => Phosphatidate. Phosphatidate + CoA <=> 1-Acyl-sn-glycerol 3-phosphate + Acyl-CoA (R02241, EC 2.3.1.51). Catalysed by 1-acyl-sn-glycerol-3-phosphate acyltransferase: plsC (SAMEA2665130_0474).
- 1,2-Diacyl-sn-glycerol => Triacylglycerol. Triacylglycerol + CoA <=> 1,2-Diacyl-sn-glycerol + Acyl-CoA (R02251, EC 2.3.1.20). Catalysed by wax synthase / diacylglycerol O-acyltransferase: tgs2 (SAMEA2665130_1588).
- Glycerol => sn-Glycerol 3-phosphate. ATP + Glycerol <=> ADP + sn-Glycerol 3-phosphate (R00847, EC 2.7.1.30). Catalysed by glycerol kinase: glpK (SAMEA2665130_2858).
- Acyl phosphate + sn-Glycerol 3-phosphate => 1-Acyl-sn-glycerol 3-phosphate. Acyl phosphate + sn-Glycerol 3-phosphate <=> 1-Acyl-sn-glycerol 3-phosphate + Orthophosphate (R12241, EC 2.3.1.275). Catalysed by acyl phosphate:glycerol-3-phosphate acyltransferase: plsY (SAMEA2665130_0455).
- 1,2-Diacyl-sn-glycerol => Phosphatidate. ATP + 1,2-Diacyl-sn-glycerol <=> ADP + Phosphatidate (R02240, EC 2.7.1.107). Catalysed by diacylglycerol kinase (ATP): dgkA (SAMEA2665130_0185).
- Acyl-[acyl-carrier protein] => Acyl phosphate. Acyl-[acyl-carrier protein] + Orthophosphate <=> Acyl phosphate + Acyl-carrier protein (R12240, EC 2.3.1.274). Catalysed by phosphate acyltransferase: plsX (SAMEA2665130_1849).

Name of this pathway: Glycerolipid metabolism - Plesiomonas shigelloides
KEGG pathway pshi00561
Class: Metabolism > Lipid metabolism
